NOD-like receptor signaling pathway - Anser cygnoides (swan goose)
KEGG pathway acyg04621
Organism: Anser cygnoides (swan goose) (Eukaryotes > Animals > Birds > Anseriformes)
Derived from the reference map by orthology, which does not show that the pathway is active here.
Class: Organismal Systems > Immune system

Interactions and regulation (reference wiring, genes placed by orthology)
* Key: -> activation, -| inhibition, => induced expression, =| repressed expression, --- binding, -+- dissociation, ..> indirect effect, -/- lost interaction, ... state change.
* SUGT1 -> NOD1
* NOD1 -> ATG16L1; RIPK2/106043112 [RIPK2]
* ATG16L1 --- ATG5; ATG12
* ATG16L1 -> GABARAPL1 group (GABARAPL1, GABARAPL2, GABARAP, MAP1LC3A, MAP1LC3B, MAP1LC3C, 125181111 [MAP1LC])
* ATG12 -> GABARAPL1 group
* ATG5 --- ATG12
* ATG5 -> GABARAPL1 group
* RIPK2/106043112 [RIPK2] -> TAB1/TAB2/TAB3; TRAF3
* TRAF3 -> IKBKE
* IKBKE --- TBK1; TANK
* IKBKE -> IRF7 (phosphorylation)
* IRF7 -> 106044139 [IFNA] group (106044139 [IFNA], 136789020 [IFNA], 106045178 [IFNB], 125180135 [IFNB], 125180136 [IFNB], 136788419 [IFNB], 136788956 [IFNB], 136788957 [IFNB], 136788998 [IFNB], 136788999 [IFNB], 136789086 [IFNB], 136789088 [IFNB])
* TAB1/TAB2/TAB3 --- MAP3K7
* MAP3K7 -> CHUK/IKBKB; MAPK1; MAPK9/MAPK10/MAPK8; MAPK12 group (MAPK12, MAPK11, MAPK14, MAPK13) (phosphorylation)
* CHUK/IKBKB phosphorylates NFKBIA/NFKBIB
* NFKBIA/NFKBIB -+- NFKB1
* NFKB1 -> 106049715 [IL1B]; IL18; IL6; 106041918 [IL8]/106041919 [IL8]/106041921 [IL8]; 106041040 [CCL5]; CAMP
* MAPK1 -> JUN (phosphorylation)
* JUN -> 106049715 [IL1B]; IL18; IL6; 106041918 [IL8]/106041919 [IL8]/106041921 [IL8]; 106041040 [CCL5]; CAMP
* MAPK12 group -> JUN (phosphorylation)
* MAPK9/MAPK10/MAPK8 -> JUN (phosphorylation)
* SHARPIN -> RIPK2/106043112 [RIPK2] (ubiquitination)
* XIAP -> RIPK2/106043112 [RIPK2] (ubiquitination)
* BIRC2 -> RIPK2/106043112 [RIPK2] (ubiquitination)
* CARD9 -> RIPK2/106043112 [RIPK2]
* TRAF2/TRAF5/TRAF6 -> RIPK2/106043112 [RIPK2]
* TNFAIP3 -> RIPK2/106043112 [RIPK2]
* NLRX1 -| MAVS
* MAVS -> TRAF3
* Calcium cation -> CASR/GPRC6A
* CASR/GPRC6A -> PLCB4/PLCB1/PLCB2
* PLCB4/PLCB1/PLCB2 -> D-myo-Inositol 1,4,5-trisphosphate
* D-myo-Inositol 1,4,5-trisphosphate -> ITPR1/ITPR2/ITPR3
* ITPR1/ITPR2/ITPR3 -> Calcium cation
* RNASEL -> DHX33
* DHX33 --- MAVS
* MAVS --- MFN1/MFN2
* CASP8/106040002 [CASP8] -> 106041090 [CASP1]
* CASP8/106040002 [CASP8] --- FADD
* TLR4 -> TICAM1; MYD88
* TICAM1 -> IRF7
* MYD88 -> IRAK4
* IRAK4 --- TRAF6
* 106044139 [IFNA] group -> IFNAR1/IFNAR2
* IFNAR1/IFNAR2 -> JAK1; TYK2
* JAK1 --- TYK2
* JAK1 -> STAT1/STAT2
* NAMPT -> CYBB
* CYBB --- CYBA
* L-Homocysteine -> CYBB
* RIPK1 -> DNM1L
* TXNIP --- TXN2/106043026 [TXN]
* SUGT1 --- HSP90AB1/HSP90AA1
* NFKBIA/NFKBIB -> NFKB1 (dissociation)
* 106041090 [CASP1] -> 106049715 [IL1B]; IL18
* 106047050 [NLRP12] -| NFKB1
* RHOA -> PKN2
* STING1 -> TBK1
* TBK1 -> IRF7; NFKB1
* NFKB1 -> 106044139 [IFNA] group

Genes
* RNASEL (106047798): ribonuclease L [K01165]
* CTSB (106038130): cathepsin B [K01363; EC 3.4.22.1]
* 106041090: caspase-1-like [K01370; EC 3.4.22.36]
* BCL2 (106039908): apoptosis regulator Bcl-2 [K02161]
* FADD (106044712): FAS-associated death domain protein [K02373]
* NFKB1 (106045319): nuclear factor NF-kappa-B p105 subunit [K02580]
* NFKBIB (136787478): NF-kappa-B inhibitor beta [K02581]
* RIPK1 (106043847): receptor-interacting serine/threonine-protein kinase 1 [K02861; EC 2.7.11.1]
* TRAF2 (106037085): TNF receptor-associated factor 2 isoform X1 [K03173; EC 2.3.2.27]
* TRAF3 (106046989): TNF receptor-associated factor 3 [K03174]
* TRAF6 (106044346): TNF receptor-associated factor 6 [K03175; EC 2.3.2.27]
* PANX1 (106034190): pannexin 1 [K03443]
* NAMPT (106042020): nicotinamide phosphoribosyltransferase [K03462; EC 2.4.2.12]
* TXN2 (106035780): thioredoxin, mitochondrial isoform X1 [K03671]
* 106043026: thioredoxin [K03671]
* HSP90AB1 (106029748): heat shock protein HSP 90-beta [K04079]
* HSP90AA1 (106046988): heat shock protein HSP 90-alpha [K04079]
* MAPK1 (106031260): mitogen-activated protein kinase 1 [K04371; EC 2.7.11.24]
* 106040002: caspase-8-like [K04398; EC 3.4.22.61]
* CASP8 (106040004): caspase-8 isoform X1 [K04398; EC 3.4.22.61]
* TAB1 (106035856): TAK1-binding protein 1 [K04403]
* TAB2 (106034268): TAK1-binding protein 2 [K04404]
* MAP3K7 (106035399): mitogen-activated protein kinase kinase kinase 7 isoform X1 [K04427; EC 2.7.11.25]
* MAPK9 (106032805): mitogen-activated protein kinase 9 isoform X1 [K04440; EC 2.7.11.24]
* MAPK10 (106041872): mitogen-activated protein kinase 10 isoform X3 [K04440; EC 2.7.11.24]
* MAPK8 (106047189): mitogen-activated protein kinase 8 isoform X1 [K04440; EC 2.7.11.24]
* MAPK12 (106040461): mitogen-activated protein kinase 12 isoform X2 [K04441; EC 2.7.11.24]
* MAPK11 (106040490): mitogen-activated protein kinase 11 isoform X1 [K04441; EC 2.7.11.24]
* MAPK14 (106046149): mitogen-activated protein kinase 14 isoform X1 [K04441; EC 2.7.11.24]
* MAPK13 (106046150): mitogen-activated protein kinase 13 isoform X1 [K04441; EC 2.7.11.24]
* JUN (106032923): transcription factor AP-1 [K04448]
* CHUK (106030064): inhibitor of nuclear factor kappa-B kinase subunit alpha isoform X1 [K04467; EC 2.7.11.10]
* RHOA (106049491): Ras homolog gene family, member A [K04513]
* 106049715: interleukin 1 beta [K04519]
* BCL2L1 (106047170): bcl-2-like protein 1 [K04570]
* CASR (106049285): calcium-sensing receptor [K04612]
* GPRC6A (106047570): G protein-coupled receptor family C group 6 member A [K04622]
* XIAP (106038586): E3 ubiquitin-protein ligase XIAP [K04725; EC 2.3.2.27]
* MYD88 (106036798): myeloid differentiation primary response protein MyD88 [K04729]
* IRAK4 (106047628): interleukin-1 receptor-associated kinase 4 isoform X1 [K04733; EC 2.7.11.1]
* NFKBIA (106038777): NF-kappa-B inhibitor alpha [K04734]
* ITPR1 (106036713): inositol 1,4,5-trisphosphate-gated calcium channel ITPR1 isoform X1 [K04958]
* ITPR2 (106038242): inositol 1,4,5-triphosphate receptor type 2 [K04959]
* ITPR3 (106046157): inositol 1,4,5-trisphosphate receptor type 3 isoform X2 [K04960]
* TRPV2 (125184029): transient receptor potential cation channel subfamily V member 2 [K04971]
* TRPM2 (106039286): transient receptor potential cation channel subfamily M member 2 isoform X1 [K04977; EC 3.6.1.13]
* TRPM7 (106043381): transient receptor potential cation channel subfamily M member 7 [K04982; EC 2.7.11.1]
* IFNAR1 (106043409): interferon receptor 1 [K05130]
* IFNAR2 (106043436): interferon receptor 2 [K05131]
* IL6 (106030150): interleukin-6 [K05405]
* TBK1 (106047239): serine/threonine-protein kinase TBK1 [K05410; EC 2.7.11.10]
* 106044139: interferon alpha-2-like [K05414]
* 136789020: interferon omega-1-like [K05414]
* 106045178: interferon [K05415]
* 125180135: interferon [K05415]
* 125180136: interferon [K05415]
* 136788419: interferon-like [K05415]
* 136788956: interferon [K05415]
* 136788957: interferon [K05415]
* 136788998: interferon [K05415]
* 136788999: interferon [K05415]
* 136789086: interferon [K05415]
* 136789088: interferon [K05415]
* IL18 (106039774): interleukin-18 [K05482]
* TICAM1 (106044984): toll-like receptor adapter molecule 1 [K05842]
* PLCB4 (106036606): 1-phosphatidylinositol 4,5-bisphosphate phosphodiesterase beta-4 isoform X1 [K05858; EC 3.1.4.11]
* PLCB1 (106036632): 1-phosphatidylinositol 4,5-bisphosphate phosphodiesterase beta-1 isoform X1 [K05858; EC 3.1.4.11]
* PLCB2 (106047056): 1-phosphatidylinositol 4,5-bisphosphate phosphodiesterase beta-2 isoform X1 [K05858; EC 3.1.4.11]
* VDAC1 (106032765): voltage-dependent anion channel protein 1 [K05862]
* MFN2 (106040209): mitofusin 2 [K06030; EC 3.6.5.-]
* PRKCD (106042845): protein kinase C delta type isoform X1 [K06068; EC 2.7.11.13]
* YWHAE (106041438): 14-3-3 protein epsilon isoform X1 [K06630]
* IKBKB (106044397): inhibitor of nuclear factor kappa-B kinase subunit beta isoform X2 [K07209; EC 2.7.11.10]
* IKBKE (106041301): inhibitor of nuclear factor kappa-B kinase subunit epsilon isoform X1 [K07211; EC 2.7.11.10]
* CYBA (136791769): cytochrome b-245, alpha polypeptide [K08009]
* ATG12 (106047874): ubiquitin-like protein ATG12 [K08336]
* ATG5 (106032616): autophagy-related protein 5 [K08339]
* GABARAPL1 (106046295): gamma-aminobutyric acid receptor-associated protein-like 1 isoform X1 [K08341]
* GABARAPL2 (106046608): gamma-aminobutyric acid receptor-associated protein-like 2 [K08341]
* GABARAP (136787888): GABA(A) receptor-associated protein [K08341]
* NOD1 (106046661): nucleotide-binding oligomerization domain-containing protein 1 [K08727]
* RIPK2 (106030539): receptor-interacting serine/threonine-protein kinase 2 [K08846; EC 2.7.11.1]
* 106043112: receptor-interacting serine/threonine-protein kinase 2-like isoform X1 [K08846; EC 2.7.11.1]
* IRF7 (106031780): interferon regulatory factor 7 [K09447]
* TRAF5 (106031523): TNF receptor-associated factor 5 isoform X1 [K09849]
* 106041918: interleukin-8 [K10030]
* 106041919: interleukin-8-like [K10030]
* 106041921: uncharacterized protein LOC106041921 isoform X1 [K10030]
* TLR4 (106037141): toll-like receptor 4 [K10160]
* MAP1LC3A (106045437): microtubule-associated protein 1 light chain [K10435]
* MAP1LC3B (106046517): microtubule-associated protein 1 light chain [K10435]
* MAP1LC3C (106048126): microtubule-associated protein 1 light chain [K10435]
* 125181111: microtubule-associated protein 1 light chain [K10435]
* SHARPIN (106049457): sharpin [K10630; EC 2.3.2.31]
* JAK1 (106043591): tyrosine-protein kinase JAK1 [K11217; EC 2.7.10.2]
* TYK2 (106049782): non-receptor tyrosine-protein kinase TYK2 [K11219; EC 2.7.10.2]
* STAT1 (106039967): signal transducer and activator of transcription 1 [K11220]
* STAT2 (125181336): signal transducer and activator of transcription 2 [K11221]
* TNFAIP3 (106032519): tumor necrosis factor alpha-induced protein 3 [K11859; EC 3.4.19.12]
* BRCC3 (106037747): lys-63-specific deubiquitinase BRCC36 [K11864; EC 3.4.19.-]
* 106041040: C-C motif chemokine 5-like [K12499]
* MAVS (106036708): mitochondrial antiviral-signaling protein [K12648]
* TANK (106029929): TRAF family member-associated NF-kappa-B activator [K12650]
* NLRX1 (106039835): NLR family member X1 [K12653]
* STING1 (106049651): stimulator of interferon genes protein [K12654]
* TAB3 (106043299): TAK1-binding protein 3 [K12793]
* CARD9 (106040752): caspase recruitment domain-containing protein 9 [K12794]
* SUGT1 (106035069): suppressor of G2 allele of SKP1 [K12795]
* ERBIN (106035617): erbb2-interacting protein [K12796]
* PSTPIP1 (106044213): proline-serine-threonine phosphatase interacting protein 1 [K12804]
* CAMP (122638231): cathelicidin antimicrobial peptide [K13916]
* VDAC2 (106032935): voltage-dependent anion channel protein 2 [K15040]
* VDAC3 (106044401): voltage-dependent anion channel protein 3 [K15041]
* BIRC2 (106034170): baculoviral IAP repeat-containing protein 2 [K16060]
* DNM1L (106030974): dynamin-1-like protein isoform X1 [K17065; EC 3.6.5.5]
* DHX33 (106041433): ATP-dependent RNA helicase DHX33 isoform X2 [K17820; EC 5.6.2.6]
* ATG16L1 (106040296): autophagy-related protein 16-1 [K17890]
* 106047050: NACHT, LRR and PYD domains-containing protein 12 [K20865]
* NEK7 (106041966): serine/threonine-protein kinase Nek7 isoform X2 [K20876; EC 2.7.11.34]
* GBP1 (106029457): guanylate-binding protein 1/3/4/7 [K20899]
* ANTXR2 (106041881): anthrax toxin receptor [K20909]
* ANTXR1 (106047636): anthrax toxin receptor [K20909]
* ANTXRL (106047716): anthrax toxin receptor [K20909]
* TXNIP (106049070): thioredoxin-interacting protein [K20910]
* TP53BP1 (106049779): tumor suppressor p53-binding protein 1 [K20915]
* 106038139: beta-defensin 4 [K21100]
* MFN1 (106032028): mitofusin 1 [K21356; EC 3.6.5.-]
* CYBB (106042157): NADPH oxidase 2 [K21421; EC 1.-.-.-]
* PKN2 (106034077): serine/threonine-protein kinase N2 isoform X1 [K23691; EC 2.7.11.13]
